One subsystem of EMBL GEMs Moritella viscosa, a genome-scale metabolic model of Moritella viscosa: 8 reactions and 9 genes.
The model file names no subsystems; reactions are grouped by the subsystem or pathway that their identifiers have in BiGG, VMH, KEGG or MetaCyc, so a group may be only a fragment of its pathway.

- L-Alanine ⇌ D-Alanine in the cytosol. Alanine racemase (EC 5.1.1.1), encoded by alr or alr.
- D-Alanine + FAD + H2O → FADH2 + Ammonium + Pyruvate in the cytosol. D-Amino acid dehydrogenase (EC 1.4.99.1), encoded by WP_045112417.1.
- 2-Oxoglutarate + L-Alanine ⇌ L-Glutamate + Pyruvate in the cytosol. L-alanine transaminase (EC 2.6.1.2), encoded by WP_045111406.1.
- 2-Oxoglutarate + L-Aspartate ⇌ L-Glutamate + Oxaloacetate in the cytosol. Aspartate transaminase (EC 2.6.1.1), encoded by WP_045109680.1 or BT797_RS06280 or WP_075479290.1.
- L-Asparagine + H2O → L-Aspartate + Ammonium in the periplasm. L-asparaginase (EC 3.5.1.38), encoded by ansA.
- L-Asparagine + H2O → L-Aspartate + Ammonium in the cytosol. L-asparaginase (EC 3.5.1.38), encoded by ansA.
- L-Aspartate + ATP + L-Glutamine + H2O → AMP + L-Asparagine + L-Glutamate + H+ + Diphosphate in the cytosol. Asparagine synthase (glutamine-hydrolysing) (EC 6.3.5.4), encoded by asnB.
- L-Aspartate → Fumarate + Ammonium in the cytosol. L-aspartase (EC 4.3.1.1), encoded by WP_045108836.1.

Subsystem: Alanine and Aspartate Metabolism